Oxidative Phosphorylation in Pseudoxanthomonas indica P15
Subsystem of EMBL GEMs Pseudoxanthomonas indica P15, a genome-scale metabolic model of Pseudoxanthomonas indica P15. It holds 14 reactions and 25 genes.
The model file names no subsystems; reactions are grouped by the subsystem or pathway that their identifiers have in BiGG, VMH, KEGG or MetaCyc, so a group may be only a fragment of its pathway.

1. Cytochrome oxidase bd (ubiquinol-8: 2 protons)
   2 H+ [cytosol] + 0.5 O2 [cytosol] + Ubiquinol-8 [cytosol] => H2O [cytosol] + Ubiquinone-8 [cytosol] + 2 H+ [extracellular space]
   Genes: WP_079724617.1 and WP_079724618.1

2. Cytochrome oxidase bd (ubiquinol-8: 2 protons) (periplasm)
   2 H+ [cytosol] + 0.5 O2 [cytosol] + Ubiquinol-8 [cytosol] => H2O [cytosol] + Ubiquinone-8 [cytosol] + 2 H+ [periplasm]
   Genes: WP_079724617.1 and WP_079724618.1

3. Glucose dehydrogenase (ubiquinone-8 as acceptor) (periplasm)
   Ubiquinone-8 [cytosol] + D-Glucose [periplasm] + H2O [periplasm] => Ubiquinol-8 [cytosol] + D-Gluconate [periplasm] + H+ [periplasm]
   Genes: WP_079722708.1

4. D-lactate dehydrogenase
   D-Lactate + Ubiquinone-8 => Pyruvate + Ubiquinol-8  (cytosol)

5. NADH dehydrogenase (ubiquinone-8 )
   H+ + NADH + Ubiquinone-8 => NAD+ + Ubiquinol-8  (cytosol)
   Genes: WP_079723925.1

6. NADH dehydrogenase (demethylmenaquinone-8 & 0 protons)
   2-Demethylmenaquinone 8 + H+ + NADH => 2-Demethylmenaquinol 8 + NAD+  (cytosol)
   Genes: WP_079723925.1

7. NADPH Quinone Reductase (Ubiquinone-8)
   H+ + NADPH + Ubiquinone-8 => NADP+ + Ubiquinol-8  (cytosol)
   Genes: WP_079725073.1

8. NAD transhydrogenase, EC 1.6.1.3
   NAD+ + NADPH => NADH + NADP+  (cytosol)
   Genes: WP_079723304.1 and WP_079723305.1 and WP_079723309.1

9. Thioredoxin reductase (NADPH), EC 1.8.1.9
   H+ + NADPH + Oxidized thioredoxin => NADP+ + Reduced thioredoxin  (cytosol)
   Genes: WP_079722645.1 or WP_079723007.1 or WP_079723318.1 or WP_079726092.1 or (WP_079723007.1 and WP_079726092.1) or (WP_079723971.1 and WP_079726092.1)

10. CYO1b
   0.5 O2 + 2 Ferrocytochrome c C42H53FeN8O6S2 => H2O + 2 Ferricytochrome c  (cytosol)
   Genes: (WP_079724278.1 and WP_079724279.1 and WP_079724280.1 and WP_079724281.1) or (WP_079724619.1 and WP_079724620.1 and WP_079724621.1 and WP_079726145.1)

11. CYO1 KT
   2 H+ [cytosol] + Ubiquinol-8 [cytosol] + 2 Ferricytochrome c [cytosol] => Ubiquinone-8 [cytosol] + 2 H+ [periplasm] + 2 Ferrocytochrome c C42H53FeN8O6S2 [cytosol]
   Genes: WP_079723186.1 and WP_079723187.1 and WP_079723188.1

12. Cytochrome oxidase bd (menaquinol-8: 2 protons) (periplasm)
   2 H+ [cytosol] + Menaquinol 8 [cytosol] + 0.5 O2 [cytosol] => H2O [cytosol] + Menaquinone 8 [cytosol] + 2 H+ [periplasm]
   Genes: WP_079724617.1 and WP_079724618.1

13. NADH dehydrogenase (menaquinone-8 & 0 protons)
   H+ + Menaquinone 8 + NADH => Menaquinol 8 + NAD+  (cytosol)
   Genes: WP_079723500.1 or WP_079723925.1

14. NADPH Quinone Reductase (Menaquinone-8)
   H+ + Menaquinone 8 + NADPH => Menaquinol 8 + NADP+  (cytosol)
   Genes: WP_079723500.1

Genes: WP_079724278.1, WP_079724279.1, WP_079724280.1, WP_079724281.1, WP_079724619.1, WP_079724620.1, WP_079724621.1, WP_079726145.1, WP_079723186.1, WP_079723187.1, WP_079723188.1, WP_079724617.1, WP_079724618.1, WP_079722708.1, WP_079723500.1, WP_079723925.1, WP_079725073.1, WP_079723304.1, WP_079723305.1, WP_079723309.1, WP_079722645.1, WP_079723007.1, WP_079723318.1, WP_079726092.1, WP_079723971.1